A KEGG organism pathway
Organism: Obesumbacterium proteus (Prokaryotes > Bacteria > Enterobacteria > Obesumbacterium)
Genes are placed on KEGG's reference pathway by orthology. The organism may not use every step.

## Reaction sequence 1
1) Phosphoenolpyruvate + D-Erythrose 4-phosphate => 2-Dehydro-3-deoxy-D-arabino-heptonate 7-phosphate. Phosphoenolpyruvate + D-Erythrose 4-phosphate + H2O <=> 2-Dehydro-3-deoxy-D-arabino-heptonate 7-phosphate + Orthophosphate (R01826, EC 2.5.1.54). Catalysed by 3-deoxy-7-phosphoheptulonate synthase: DSM2777_12265, DSM2777_16760, DSM2777_21295.
2) 2-Dehydro-3-deoxy-D-arabino-heptonate 7-phosphate => 3-Dehydroquinate. 2-Dehydro-3-deoxy-D-arabino-heptonate 7-phosphate <=> 3-Dehydroquinate + Orthophosphate (R03083, EC 4.2.3.4). Catalysed by 3-dehydroquinate synthase: aroB (DSM2777_04870).
3) 3-Dehydroquinate <=> 3-Dehydroshikimate. 3-Dehydroquinate <=> 3-Dehydroshikimate + H2O (R03084, EC 4.2.1.10). Catalysed by 3-dehydroquinate dehydratase II: DSM2777_05665.
4) 3-Dehydroshikimate <=> Shikimate. Shikimate + NADP+ <=> 3-Dehydroshikimate + NADPH + H+ (R02413, EC 1.1.1.25). Catalysed by shikimate dehydrogenase: DSM2777_05340, DSM2777_21745.
5) Shikimate => Shikimate 3-phosphate. ATP + Shikimate <=> ADP + Shikimate 3-phosphate (R02412, EC 2.7.1.71). Catalysed by shikimate kinase: aroK (DSM2777_04865).
6) Shikimate 3-phosphate <=> 5-O-(1-Carboxyvinyl)-3-phosphoshikimate. Phosphoenolpyruvate + Shikimate 3-phosphate <=> Orthophosphate + 5-O-(1-Carboxyvinyl)-3-phosphoshikimate (R03460, EC 2.5.1.19). Catalysed by 3-phosphoshikimate 1-carboxyvinyltransferase: DSM2777_13530.
7) 5-O-(1-Carboxyvinyl)-3-phosphoshikimate => Chorismate. 5-O-(1-Carboxyvinyl)-3-phosphoshikimate <=> Chorismate + Orthophosphate (R01714, EC 4.2.3.5). Catalysed by chorismate synthase: DSM2777_18380.

## Reaction sequence 2
1) Chorismate => Anthranilate. Chorismate + Ammonia <=> Anthranilate + Pyruvate + H2O (R00985, EC 4.1.3.27). Catalysed by anthranilate synthase component I: DSM2777_15585; anthranilate synthase component II: DSM2777_15580. Alternatively: Chorismate + L-Glutamine <=> Anthranilate + Pyruvate + L-Glutamate (R00986, EC 4.1.3.27). Catalysed by anthranilate synthase component I: DSM2777_15585; anthranilate synthase component II: DSM2777_15580.
2) Anthranilate <=> N-(5-Phospho-D-ribosyl)anthranilate. N-(5-Phospho-D-ribosyl)anthranilate + Diphosphate <=> Anthranilate + 5-Phospho-alpha-D-ribose 1-diphosphate (R01073, EC 2.4.2.18). Catalysed by anthranilate phosphoribosyltransferase: DSM2777_15575.
3) N-(5-Phospho-D-ribosyl)anthranilate <=> 1-(2-Carboxyphenylamino)-1-deoxy-D-ribulose 5-phosphate (R03509, EC 5.3.1.24). Catalysed by indole-3-glycerol phosphate synthase / phosphoribosylanthranilate isomerase: DSM2777_15570.
4) 1-(2-Carboxyphenylamino)-1-deoxy-D-ribulose 5-phosphate <=> Indoleglycerol phosphate. 1-(2-Carboxyphenylamino)-1-deoxy-D-ribulose 5-phosphate <=> Indoleglycerol phosphate + CO2 + H2O (R03508, EC 4.1.1.48). Catalysed by indole-3-glycerol phosphate synthase / phosphoribosylanthranilate isomerase: DSM2777_15570.
5) Indoleglycerol phosphate <=> L-Tryptophan. L-Serine + Indoleglycerol phosphate <=> L-Tryptophan + D-Glyceraldehyde 3-phosphate + H2O (R02722, EC 4.2.1.20). Catalysed by tryptophan synthase alpha chain: DSM2777_15560; tryptophan synthase beta chain: DSM2777_15565.

## Reaction sequence 3
1) Chorismate <=> Prephenate (R01715, EC 5.4.99.5). Catalysed by chorismate mutase / prephenate dehydratase: pheA (DSM2777_21285); chorismate mutase / prephenate dehydrogenase: tyrA (DSM2777_21290).
2) Prephenate => Phenylpyruvate. Prephenate <=> Phenylpyruvate + H2O + CO2 (R01373, EC 4.2.1.51). Catalysed by chorismate mutase / prephenate dehydratase: pheA.
3) Phenylpyruvate <=> L-Phenylalanine. L-Phenylalanine + 2-Oxoglutarate <=> Phenylpyruvate + L-Glutamate (R00694, EC 2.6.1.1, 2.6.1.57, 2.6.1.9). Catalysed by aspartate aminotransferase: DSM2777_13660; histidinol-phosphate aminotransferase: DSM2777_13070, DSM2777_22590; aromatic-amino-acid transaminase: DSM2777_05420.

## Reaction sequence 4
1) Chorismate <=> Prephenate. Reaction R01715 (pheA, tyrA), as in step 1 of reaction sequence 3.
2) Prephenate <=> 3-(4-Hydroxyphenyl)pyruvate. Prephenate + NAD+ <=> 3-(4-Hydroxyphenyl)pyruvate + CO2 + NADH + H+ (R01728, EC 1.3.1.12). Catalysed by chorismate mutase / prephenate dehydrogenase: tyrA.
3) 3-(4-Hydroxyphenyl)pyruvate <=> L-Tyrosine. L-Tyrosine + 2-Oxoglutarate <=> 3-(4-Hydroxyphenyl)pyruvate + L-Glutamate (R00734, EC 2.6.1.1, 2.6.1.57, 2.6.1.9). Catalysed by aspartate aminotransferase: DSM2777_13660; histidinol-phosphate aminotransferase: DSM2777_13070, DSM2777_22590; aromatic-amino-acid transaminase: DSM2777_05420.

## Further reactions
  Prephenate => L-Arogenate. Oxaloacetate + L-Arogenate <=> L-Aspartate + Prephenate (R01731, EC 2.6.1.57). Catalysed by aromatic-amino-acid transaminase: DSM2777_05420.
  L-Arogenate => L-Phenylalanine. L-Arogenate <=> L-Phenylalanine + H2O + CO2 (R00691, EC 4.2.1.51). Catalysed by chorismate mutase / prephenate dehydratase: pheA.
  Indoleglycerol phosphate <=> Indole. Indoleglycerol phosphate <=> Indole + D-Glyceraldehyde 3-phosphate (R02340, EC 4.2.1.20). Catalysed by tryptophan synthase alpha chain: DSM2777_15560; tryptophan synthase beta chain: DSM2777_15565.
  Indole => L-Tryptophan. L-Serine + Indole <=> L-Tryptophan + H2O (R00674, EC 4.2.1.20). Catalysed by tryptophan synthase alpha chain: DSM2777_15560; tryptophan synthase beta chain: DSM2777_15565.

The pathway described above: Phenylalanine, tyrosine and tryptophan biosynthesis - Obesumbacterium proteus
KEGG pathway opo00400
Class: Metabolism > Amino acid metabolism

## Modules complete in this genome
  Shikimate pathway, phosphoenolpyruvate + erythrose-4P => chorismate (M00022)
  Tryptophan biosynthesis, chorismate => tryptophan (M00023)
  Phenylalanine biosynthesis, chorismate => phenylpyruvate => phenylalanine (M00024)
  Tyrosine biosynthesis, chorismate => HPP => tyrosine (M00025)
